Lysine metabolism in Selenomonas bovis 8 14 1
Subsystem of AGORA2 Selenomonas bovis 8 14 1, a genome-scale metabolic model of Selenomonas bovis 8 14 1, version 2.01. It holds 5 reactions and 5 genes.

- LL-2,6-Diaminoheptanedioate + 2-Oxoglutarate <=> L-glutamate + Water + proton + 2,3,4,5-Tetrahydrodipicolinate in the cytosol. L,L-diaminopimelate aminotransferase (EC 2.6.1.83), encoded by T485_RS0111135.
- LL-2,6-Diaminoheptanedioate <=> meso-2,6-Diaminoheptanedioate in the cytosol. diaminopimelate epimerase (EC 5.1.1.7), encoded by T485_RS0108905.
- meso-2,6-Diaminoheptanedioate + proton => Carbon dioxide + L-lysine in the cytosol. diaminopimelate decarboxylase (EC 4.1.1.20), encoded by T485_RS0106595.
- proton + L-lysine => 1,5-Diaminopentane + Carbon dioxide in the cytosol. lysine decarboxylase (EC 4.1.1.18), encoded by T485_RS0110125 or T485_RS0103265.
- L-2-Amino-6-oxopimelate => Water + proton + 2,3,4,5-Tetrahydrodipicolinate in the cytosol. L-2-Amino-6-oxopimelate conversion to 2,3,4,5-Tetrahydrodipicolinate (spontaneous), no gene assigned.

Genes: T485_RS0111135, T485_RS0106595, T485_RS0108905, T485_RS0110125, T485_RS0103265